L-arginine biosynthesis in Gossypium australe

Class: Amino-acid biosynthesis. Proteins placed by automatic annotation (unreviewed entries).

Sub-pathway: N(2)-acetyl-L-ornithine from L-glutamate
Step 1 of 4: amino-acid N-acetyltransferase (EC 2.3.1.1). Genes: EPI10_004329 (A0A5B6UJZ8), EPI10_020178 (A0A5B6WEK9)
  L-glutamate + acetyl-CoA = N-acetyl-L-glutamate + CoA + H(+) [RHEA:24292]
Step 1 of 4: amino-acid N-acetyltransferase (EC 2.3.1.1); glutamate N-acetyltransferase (EC 2.3.1.35). Genes: argJ (EPI10_018143, A0A5B6UCL9)
  L-glutamate + acetyl-CoA = N-acetyl-L-glutamate + CoA + H(+) [RHEA:24292]
  N(2)-acetyl-L-ornithine + L-glutamate = N-acetyl-L-glutamate + L-ornithine [RHEA:15349]
Step 3 of 4: N-acetyl-gamma-glutamyl-phosphate reductase (EC 1.2.1.38). Genes: argC (EPI10_009950, A0A5B6U794)
  N-acetyl-L-glutamate 5-semialdehyde + phosphate + NADP(+) = N-acetyl-L-glutamyl 5-phosphate + NADPH + H(+) [RHEA:21588]

Not placed at a step:
Member: alanine--glyoxylate transaminase (EC 2.6.1.44). Genes: EPI10_019172 (A0A5B6URI3)
  glyoxylate + L-alanine = glycine + pyruvate [RHEA:24248]
Other members. Genes: argG (EPI10_013985, A0A5B6URR1), EPI10_024369 (A0A5B6VWR4)
